L-lysine biosynthesis via DAP pathway in Millerozyma farinosa CBS 7064

Class: Amino-acid biosynthesis. Proteins placed by automatic annotation (unreviewed entries).

Sub-pathway: (S)-tetrahydrodipicolinate from L-aspartate
Step 2 of 4: aspartate-semialdehyde dehydrogenase (EC 1.2.1.11). Genes: Piso0_003831 (GNLVRS01_PISO0K03530g, G8Y6R0)
  L-aspartate 4-semialdehyde + phosphate + NADP(+) = 4-phospho-L-aspartate + NADPH + H(+) [RHEA:24284]
